DNA replication in Sphingobacterium detergens

Class: Genetic information processing. Proteins placed by automatic annotation (unreviewed entries).

Member: ribonucleoside-diphosphate reductase (EC 1.17.4.1). Genes: DFQ12_3483 (A0A420AXU5), DFQ12_3484 (A0A420AYA7)
  a 2'-deoxyribonucleoside 5'-diphosphate + [thioredoxin]-disulfide + H2O = a ribonucleoside 5'-diphosphate + [thioredoxin]-dithiol [RHEA:23252]
